urea cycle

Organism: Arabidopsis halleri
Source: AhalleriCyc enzyme list, placed on PMN pathways by enzyme name (computationally predicted pathway/genome database)

Identifier: PWY-4984
Synonyms: Krebs ornithine cycle; Krebs-Henseleit cycle
Pathway class: Nitrogen Compound Metabolism
Evidence in the reference record: computational

Summary (from the reference record of this pathway):
General background: L-arginine is an essential protein amino acid which is involved in a variety of vital cellular and developmental functions and is metabolized in several pathways, e.g. in the urea cycle (this pathway). Arginine contributes to the biosynthesis of polyamines (compare superpathway of polyamine biosynthesis), represents a storage and transport form of nitrogen and is a precursor for the formation of the signaling molecule nitric oxide (NO) (see citrulline-nitric oxide cycle) [PMID 13958361]. It has been shown that in plants arginine embodies the highest amount of free amino acid nitrogen which can reach up to 50% in developing seedlings [PMID 16666818]. In this cycle urea is formed from two amino groups stemming from arginine and ammonia. In comparison to ammonia urea is a rather nontoxic compound and may serve as storage compound for recyclable nitrogen. About the pathway: Most but not all enzymes involved in the urea cycle have been characterized in plants. While information about argininosuccinate synthase and carbamoyl phosphate synthase (ammonia) remains sparse the three residual enzymes, ornithine carbamoyltransferase, argininosuccinate lyase and arginase have been distinguished in Arabidopsis thaliana. The cDNA encoding for ornithine carbamoyltransferase (OTC) catalyzing the formation of citrulline has been identified from a T-DNA-tagged mutant [PMID 10561504] and the argininosuccinate lyase, the enzyme that reversibly converts argininosuccinate to arginine and fumarate has been partially purified from Arabidopsis [PMID 17651442]. The last step in the pathway the hydrolyzation of arginine to form ornithine under the liberation of urea is catalyzed by arginase. The enzymatic activity has bee confirmed by functional complementation of an arginase-deficient yeast mutant [PMID 7770544]. Arginase has been localized to mitochondria in soybean [PMID 10787060] which is also expected to be the case for other plants. Therefore arginine must enter the mitochondrion for further metabolization (e.g. arginase), and the resulting ornithine is exported from this organelle indicating the existence of amino acid transporters involved in the pathway. Recently mitochondrial transporters specific for arginine have been found and characterized in Arabidopsis supporting the current view of the pathway [PMID 16730327].

Reactions in order:
1. 2 ATP + hydrogen carbonate + ammonium => 2 ADP + phosphate + carbamoyl phosphate + 2 H+ (EC 6.3.4.16; RXN-13202)
   no enzyme is linked to this step in the database
2. L-ornithine + carbamoyl phosphate <=> H+ + L-citrulline + phosphate (EC 2.1.3.3; ORNCARBAMTRANSFER-RXN)
   enzyme: ornithine carbamoyltransferase, encoded by Ah2G26870, Ah119U00030
   follows step 5
3. L-aspartate + L-citrulline + ATP => H+ + L-arginino-succinate + diphosphate + AMP (EC 6.3.4.5; ARGSUCCINSYN-RXN)
   enzyme: argininosuccinate synthase, encoded by Ah6G33150, Ah7G16450
4. L-arginino-succinate => L-arginine + fumarate (EC 4.3.2.1; ARGSUCCINLYA-RXN)
   enzyme: argininosuccinate lyase, encoded by Ah7G02870, Ah6G11900
5. H2O + L-arginine => urea + L-ornithine (EC 3.5.3.1; ARGINASE-RXN)
   enzyme: arginase, encoded by Ah6G33280, Ah6G33310

Genes (8): Ah2G26870, Ah119U00030, Ah6G33150, Ah7G16450, Ah7G02870, Ah6G11900, Ah6G33280, Ah6G33310
